Organism: Spirodela polyrhiza
Source: MapMan bin assignment (PLAZA 5.0)

Genes assigned to this bin (1):
- Spipo30G0000900

MapMan bin: Chromatin organisation > post-translational histone modification > histone lysine methylation > class-I histone methyltransferase activities > PRC2 histone methylation complex > associated protein factors > chromatin-silencing modulator (BLI)
Identifier: 12.3.3.2.1.2.3
Parent bin: Chromatin organisation > post-translational histone modification > histone lysine methylation > class-I histone methyltransferase activities > PRC2 histone methylation complex > associated protein factors
